N-Glycan biosynthesis - Anomalospiza imberbis (cuckoo-finch)
KEGG pathway aib00510
Organism: Anomalospiza imberbis (cuckoo-finch) (Eukaryotes > Animals > Birds > Passeriformes)
Derived from the reference map by orthology, which does not show that the pathway is active here.
Only part of this genome's gene assignments is listed here.
Class: Metabolism > Glycan biosynthesis and metabolism

N-glycans or asparagine-linked glycans are major constituents of glycoproteins in eukaryotes. N-glycans are covalently attached to asparagine with the consensus sequence of Asn-X-Ser/Thr by an N-glycosidic bond, GlcNAc b1- Asn. Biosynthesis of N-glycans begins on the cytoplasmic face of the ER membrane with the transferase reaction of UDP-GlcNAc and the lipid-like precursor P-Dol (dolichol phosphate) to generate GlcNAc a1- PP-Dol. After sequential addition of monosaccharides by ALG glycosyltransferases, the N-glycan precursor is attached by the OST (oligosaccharyltransferase) complex to the polypeptide chain that is being synthesized and translocated through the ER membrane. The protein-bound N-glycan precursor is subsequently trimmed, extended, and modified in the ER and Golgi by a complex series of reactions catalyzed by membrane-bound glycosidases and glycosyltransferases. N-glycans thus synthesized are classified into three types: high-mannose type, complex type, and hybrid type. Defects in N-glycan biosynthesis lead to a variety of human diseases known as congenital disorders of glycosylation.

## N-glycan biosynthesis, complex type (module M00075, complete in this genome)
1. (GlcNAc)3 (Man)5 (Asn)1 => (GlcNAc)3 (Man)3 (Asn)1. G00013 + 2 H2O <=> G00014 + 2 alpha-D-Mannose (R05984, EC 3.2.1.114). Catalysed by alpha-mannosidase II: MAN2A1 (137465066), MAN2A2 (137481612).
2. (GlcNAc)3 (Man)3 (Asn)1 => (GlcNAc)4 (Man)3 (Asn)1. UDP-N-acetyl-D-glucosamine + G00014 <=> UDP + G00015 (R05985, EC 2.4.1.143). Catalysed by alpha-1,6-mannosyl-glycoprotein beta-1,2-N-acetylglucosaminyltransferase: MGAT2 (137476533).
3. (GlcNAc)4 (Man)3 (Asn)1 => (GlcNAc)5 (Man)3 (Asn)1. UDP-N-acetyl-D-glucosamine + G00015 <=> UDP + G00019 (R05986, EC 2.4.1.144). Catalysed by beta-1,4-mannosyl-glycoprotein beta-1,4-N-acetylglucosaminyltransferase: MGAT3 (137474587).
4. From the product of step 2: (GlcNAc)4 (Man)3 (Asn)1 => (GlcNAc)5 (Man)3 (Asn)1. UDP-N-acetyl-D-glucosamine + G00015 <=> UDP + G00020 (R05987, EC 2.4.1.145). Catalysed by alpha-1,3-mannosylglycoprotein beta-1,4-N-acetylglucosaminyltransferase A/B: MGAT4A (137469713), MGAT4B (137483073).
5. (GlcNAc)5 (Man)3 (Asn)1 => (GlcNAc)6 (Man)3 (Asn)1. UDP-N-acetyl-D-glucosamine + G00020 <=> UDP + G00021 (R05991, EC 2.4.1.155). Catalysed by mannosyl alpha-1,6-glycoprotein beta-1,6-N-acetyl-glucosaminyltransferase, isozyme B: MGAT5B (137485135).
6. (GlcNAc)6 (Man)3 (Asn)1 => (GlcNAc)7 (Man)3 (Asn)1. UDP-N-acetyl-D-glucosamine + G00021 <=> UDP + G00022 (R05992, EC 2.4.1.201). Catalysed by alpha-1,3-mannosylglycoprotein beta-1,4-N-acetylglucosaminyltransferase C: MGAT4C (137474066).
7. From the product of step 2: (GlcNAc)4 (Man)3 (Asn)1 => Core fucose. GDP-L-fucose + G00015 <=> GDP + Core fucose (R05988, EC 2.4.1.68). Catalysed by glycoprotein 6-alpha-L-fucosyltransferase: FUT8 (137475868).
8. Core fucose => (Gal)2 (GlcNAc)4 (LFuc)1 (Man)3 (Asn)1. 2 UDP-D-galactose + Core fucose <=> 2 UDP + G00017 (R05989, EC 2.4.1.38). Catalysed by beta-1,4-galactosyltransferase 1: B4GALT1 (137465107); beta-1,4-galactosyltransferase 2: B4GALT2 (137478937).
9. (Gal)2 (GlcNAc)4 (LFuc)1 (Man)3 (Asn)1 => DS 3. Reaction R05990.

## N-glycan precursor biosynthesis (module M00055, partly present)
1. Dolichyl phosphate => N-Acetyl-D-glucosaminyldiphosphodolichol. Reaction R05969.
2. N-Acetyl-D-glucosaminyldiphosphodolichol => N,N'-Chitobiosyldiphosphodolichol. UDP-N-acetyl-D-glucosamine + N-Acetyl-D-glucosaminyldiphosphodolichol <=> UDP + N,N'-Chitobiosyldiphosphodolichol (R05970, EC 2.4.1.141). Catalysed by beta-1,4-N-acetylglucosaminyltransferase: ALG14 (137479361).
3. N,N'-Chitobiosyldiphosphodolichol => (GlcNAc)2 (Man)1 (PP-Dol)1. GDP-D-mannose + N,N'-Chitobiosyldiphosphodolichol <=> GDP + G00003 (R05972, EC 2.4.1.142). Catalysed by beta-1,4-mannosyltransferase: ALG1 (137483431).
4. (GlcNAc)2 (Man)1 (PP-Dol)1 => (GlcNAc)2 (Man)2 (PP-Dol)1. GDP-D-mannose + G00003 <=> GDP + G00004 (R05973, EC 2.4.1.132). Catalysed by alpha-1,3/alpha-1,6-mannosyltransferase: ALG2 (137476173).
5. (GlcNAc)2 (Man)2 (PP-Dol)1 => (GlcNAc)2 (Man)3 (PP-Dol)1. GDP-D-mannose + G00004 <=> GDP + G00005 (R06238, EC 2.4.1.257). Catalysed by alpha-1,3/alpha-1,6-mannosyltransferase: ALG2.
6. (GlcNAc)2 (Man)3 (PP-Dol)1 => (GlcNAc)2 (Man)4 (PP-Dol)1. G00005 + GDP-D-mannose <=> G10526 + GDP (R06127, EC 2.4.1.131). Catalysed by alpha-1,2-mannosyltransferase: ALG11 (137469395).
7. (GlcNAc)2 (Man)4 (PP-Dol)1 => (GlcNAc)2 (Man)5 (PP-Dol)1. G10526 + GDP-D-mannose <=> G00006 + GDP (R06128, EC 2.4.1.131). Catalysed by alpha-1,2-mannosyltransferase: ALG11.
8. (GlcNAc)2 (Man)5 (PP-Dol)1 => (GlcNAc)2 (Man)6 (PP-Dol)1. Dolichyl phosphate D-mannose + G00006 <=> Dolichyl phosphate + G10595 (R06258, EC 2.4.1.258). Catalysed by alpha-1,3-mannosyltransferase: ALG3 (137479844).
9. (GlcNAc)2 (Man)6 (PP-Dol)1 => (GlcNAc)2 (Man)7 (PP-Dol)1. Dolichyl phosphate D-mannose + G10595 <=> Dolichyl phosphate + G10596 (R06259, EC 2.4.1.259). Catalysed by alpha-1,2-mannosyltransferase: ALG9 (137462194).
10. (GlcNAc)2 (Man)7 (PP-Dol)1 => (GlcNAc)2 (Man)8 (PP-Dol)1. Dolichyl phosphate D-mannose + G10596 <=> Dolichyl phosphate + G10597 (R06260, EC 2.4.1.260). Catalysed by alpha-1,6-mannosyltransferase: ALG12 (137473795).
11. (GlcNAc)2 (Man)8 (PP-Dol)1 => (GlcNAc)2 (Man)9 (PP-Dol)1. Dolichyl phosphate D-mannose + G10597 <=> Dolichyl phosphate + G00007 (R06261, EC 2.4.1.261). Catalysed by alpha-1,2-mannosyltransferase: ALG9.
12. From the substrate of step 1: Dolichyl phosphate => Dolichyl beta-D-glucosyl phosphate. UDP-glucose + Dolichyl phosphate <=> UDP + Dolichyl beta-D-glucosyl phosphate (R01005, EC 2.4.1.117). Catalysed by dolichyl-phosphate beta-glucosyltransferase: ALG5 (137469370).
13. Dolichyl beta-D-glucosyl phosphate + (GlcNAc)2 (Man)9 (PP-Dol)1 => (Glc)1 (GlcNAc)2 (Man)9 (PP-Dol)1. Dolichyl D-glucosyl phosphate + G00007 <=> Dolichyl phosphate + G10598 (R06262, EC 2.4.1.267). Catalysed by alpha-1,3-glucosyltransferase: ALG6 (137478846).
14. (Glc)1 (GlcNAc)2 (Man)9 (PP-Dol)1 => (Glc)2 (GlcNAc)2 (Man)9 (PP-Dol)1. Dolichyl D-glucosyl phosphate + G10598 <=> Dolichyl phosphate + G10599 (R06263, EC 2.4.1.265). Catalysed by alpha-1,3-glucosyltransferase: ALG8 (137469173).
15. (Glc)2 (GlcNAc)2 (Man)9 (PP-Dol)1 => (Glc)3 (GlcNAc)2 (Man)9 (PP-Dol)1. Reaction R06264.

## N-glycan precursor trimming (module M00073, partly present)
1. (Glc)3 (GlcNAc)2 (Man)9 (Asn)1 => (Glc)2 (GlcNAc)2 (Man)9 (Asn)1. H2O + G00009 <=> beta-D-Glucose + G00171 (R05979, EC 3.2.1.106). Catalysed by mannosyl-oligosaccharide glucosidase: MOGS (137473256).
2. (Glc)2 (GlcNAc)2 (Man)9 (Asn)1 => (Glc)1 (GlcNAc)2 (Man)9 (Asn)1. Reaction R05980.
3. (Glc)1 (GlcNAc)2 (Man)9 (Asn)1 => (GlcNAc)2 (Man)9 (Asn)1. Reaction R05981.
4. (GlcNAc)2 (Man)9 (Asn)1 => (GlcNAc)2 (Man)8 (Asn)1. H2O + G00011 <=> D-Mannose + G10694 (R06722, EC 3.2.1.209). Catalysed by endoplasmic reticulum Man9GlcNAc2 1,2-alpha-mannosidase: MAN1B1 (137486406).
5. (GlcNAc)2 (Man)8 (Asn)1 => (GlcNAc)2 (Man)5 (Asn)1. G10694 + 3 H2O <=> G00012 + 3 D-Mannose (R12479, EC 3.2.1.113). Catalysed by mannosyl-oligosaccharide alpha-1,2-mannosidase: MAN1C1 (137462482), MAN1A2 (137469285), MAN1A1 (137470734).

## Further reactions
- (Glc)3 (GlcNAc)2 (Man)9 (PP-Dol)1 + Protein asparagine => Dolichyl diphosphate + (Glc)3 (GlcNAc)2 (Man)9 (Asn)1. Protein asparagine + G00008 <=> Dolichyl diphosphate + G00009 (R05976, EC 2.4.99.18). Catalysed by dolichyl-diphosphooligosaccharide---protein glycosyltransferase subunit 4: OST4 (137471966); dolichyl-diphosphooligosaccharide---protein glycosyltransferase: STT3A (137462173), STT3B (137483203); dolichyl-diphosphooligosaccharide---protein glycosyltransferase subunit 1 (ribophorin I): RPN1 (137480679); dolichyl-diphosphooligosaccharide---protein glycosyltransferase subunit 2 (ribophorin II): RPN2 (137484020); dolichyl-diphosphooligosaccharide---protein glycosyltransferase subunit DAD1/OST2: DAD1 (137486655); dolichyl-diphosphooligosaccharide---protein glycosyltransferase subunit DDOST/WBP1: DDOST (137487175); dolichyl-diphosphooligosaccharide---protein glycosyltransferase subunit MAGT1/TUSC3: TUSC3 (137472099), MAGT1 (137482699); oligosaccharyltransferase complex subunit OSTC: OSTC (137472375).
- Dolichol => Dolichyl phosphate. CTP + Dolichol <=> CDP + Dolichyl phosphate (R01018, EC 2.7.1.108). Catalysed by dolichol kinase: DOLK (137486210).
- GDP-mannose + Dolichyl phosphate => Dolichyl phosphate D-mannose. GDP-mannose + Dolichyl phosphate <=> GDP + Dolichyl phosphate D-mannose (R01009, EC 2.4.1.83). Catalysed by dolichol phosphate-mannose biosynthesis regulatory protein: DPM2 (137486262).
- Dolichyl diphosphate => Dolichyl phosphate. Dolichyl diphosphate + H2O <=> Dolichyl phosphate + Orthophosphate (R01004, EC 3.6.1.43). Catalysed by dolichyldiphosphatase: DOLPP1 (137486205).
- Polyprenol => Dolichol. Dolichol + NADP+ <=> Polyprenol + NADPH + H+ (R12299, EC 1.3.1.94). Catalysed by 3-oxo-5-alpha-steroid 4-dehydrogenase 3 / polyprenol reductase: SRD5A3 (137472077).
- ditrans,polycis-Polyprenal => Dolichal. Dolichal + NADP+ <=> ditrans,polycis-Polyprenal + NADPH + H+ (R13444, EC 1.3.1.94). Catalysed by 3-oxo-5-alpha-steroid 4-dehydrogenase 3 / polyprenol reductase: SRD5A3.

## Interactions and regulation (reference wiring, genes placed by orthology)
- MAN1B1 is linked to MAN1C1/MAN1A2/MAN1A1 (relation type not given).

## Other genes on the map
- ST6GAL2 (137468488): beta-galactoside alpha-2,6-sialyltransferase (sialyltransferase 2) [K00779; EC 2.4.3.1]

## Modules complete in this genome
- N-glycosylation by oligosaccharyltransferase (M00072)
- N-glycan biosynthesis, complex type (M00075)
